Organism: Prasinoderma coloniale
Source: MapMan bin assignment (PLAZA 5.0)

ATPase components (6):
PRCOL_00001805 PRCOL_00003717 PRCOL_00001451 PRCOL_00000261 PRCOL_00003427 PRCOL_00003532

Non-ATPase components (11):
PRCOL_00000075, PRCOL_00000428, PRCOL_00001574, PRCOL_00001647, PRCOL_00002378, PRCOL_00002590, PRCOL_00005008, PRCOL_00005265, PRCOL_00005647, PRCOL_00005855, PRCOL_00006942

MapMan bin: Protein homeostasis > ubiquitin-proteasome system > 26S proteasome > 19S regulatory particle
Identifier: 19.2.5.2
Parent bin: Protein homeostasis > ubiquitin-proteasome system > 26S proteasome
Child terms with annotated genes: Protein homeostasis > ubiquitin-proteasome system > 26S proteasome > 19S regulatory particle > ATPase components (6); Protein homeostasis > ubiquitin-proteasome system > 26S proteasome > 19S regulatory particle > non-ATPase components (11)
